Organism: Actinidia chinensis
Source: MapMan bin assignment (PLAZA 5.0)

Genes assigned to this bin (2):
- Actinidia03495
- Actinidia23042

MapMan bin: Chromatin organisation > post-translational histone modification > histone acetylation > NuA4 histone acetyltransferase complex > Piccolo module > acetyltransferase component HAM
Identifier: 12.3.1.1.1.3
Parent bin: Chromatin organisation > post-translational histone modification > histone acetylation > NuA4 histone acetyltransferase complex > Piccolo module
